Organism: Alkalihalophilus pseudofirmus OF4, genome GCF_000005825.2 (Bacilli); 9 of 10 orthologous groups of one pathway present.

- PyrB, Asparta (COG0540; Hte carbamoyltransferase, catalytic subunit): BPOF4_RS12070 (WP_274378536.1, 302 aa)
- AllB, Dihydroorotase (COG0044; EC 3.5.2.3): BPOF4_RS01170 (WP_012957228.1, 472 aa), BPOF4_RS12065 (WP_012959461.1, 425 aa)
- PyrD, Dihydroorotate dehydrogenase (COG0167; EC 1.3.5.2): BPOF4_RS01165 (WP_012957227.1, 428 aa), BPOF4_RS12045 (WP_012959457.1, 314 aa)
- PyrE, Orotate phosphoribosyltransferase (COG0461; EC 2.4.2.10): BPOF4_RS12035 (WP_012959455.1, 208 aa)
- PyrF, Orotidine-5'-phosphate decarboxylase (COG0284; EC 4.1.1.23): BPOF4_RS12040 (WP_012959456.1, 237 aa)
- Adk, Adenylate kinase (COG0563; EC 2.7.4.3): BPOF4_RS00740 (WP_012957157.1, 217 aa), BPOF4_RS09410 (WP_012958905.1, 171 aa)
- PyrH, Uridylate kinase (COG0528; EC 2.7.4.22): BPOF4_RS11565 (WP_012959359.1, 239 aa)
- Ndk, Nucleoside diphosphate kinase (COG0105; EC 2.7.4.6): BPOF4_RS07495 (WP_012958496.1, 147 aa)
- PyrG, CTP synthase (UTP-ammonia lyase) (COG0504; EC 6.3.4.2): BPOF4_RS18285 (WP_012960736.1, 532 aa)
Not found in this genome: PyrC (COG0418)

Pathway or system: Pyrimidine biosynthesis.
